EMBL GEMs Pseudobacteroides cellulosolvens ATCC 35603 DSM 2933: Nucleotide Salvage Pathway
Organism: Pseudobacteroides cellulosolvens ATCC 35603 DSM 2933
91 reactions and 53 genes.
The model file names no subsystems; reactions are grouped by the subsystem or pathway that their identifiers have in BiGG, VMH, KEGG or MetaCyc, so a group may be only a fragment of its pathway.

reaction | equation | compartment | EC | gene rule | PMID
Adenylate kinase | AMP + ATP <-> 2 ADP | cytosol | 2.7.4.3 | WP_036945057.1 | -
Adentylate kinase (GTP) | AMP + GTP <-> ADP + GDP | cytosol | 2.7.4.4 | WP_036944474.1 or WP_036945057.1 | -
Adenylate cyclase | ATP -> CAMP + Diphosphate | cytosol | 4.6.1.1 | WP_036935655.1 or WP_036943640.1 or WP_050753187.1 | -
3',5'-cyclic-nucleotide phosphodiesterase | CAMP + H2O -> AMP + H+ | cytosol | 3.1.4.53 | WP_050753217.1 | -
Ap4A synthetase | 2 ATP + H+ -> P1,P4-Bis(5'-adenosyl) tetraphosphate + Diphosphate | cytosol | 2.7.7 | WP_036945665.1 | -
Ap4A hydrolase | P1,P4-Bis(5'-adenosyl) tetraphosphate + H2O -> 2 ADP + 2 H+ | cytosol | 3.6.1.41 | WP_036946449.1 | -
ATP amine hydrolysis (spontaneous) | ATP + H+ + H2O -> ITP + Ammonium | cytosol | 3.5.4.18 | none (spontaneous) | -
Adentylate kinase (ITP) | AMP + ITP <-> ADP + IDP | cytosol | - | WP_036945057.1 | -
Nucleoside-triphosphatase (ITP) | H2O + ITP -> H+ + IDP + Phosphate | cytosol | 3.6.1.5 | WP_036939172.1 | -
Nucleoside triphosphate pyrophosphorylase (itp) | H2O + ITP -> H+ + IMP + Diphosphate | cytosol | 3.6.1.8 | WP_036941621.1 or WP_036942649.1 | -
Cytosine deaminase | Cytosine + H+ + H2O -> Ammonium + Uracil | cytosol | 3.5.4.1 | WP_036935869.1 | -
Deoxyuridine phosphorylase | Deoxyuridine + Phosphate <-> 2-Deoxy-D-ribose 1-phosphate + Uracil | cytosol | 2.4.2.4 | WP_036944643.1 or WP_036946182.1 | -
Purine-nucleoside phosphorylase (Deoxyadenosine) | Deoxyadenosine + Phosphate <-> 2-Deoxy-D-ribose 1-phosphate + Adenine | cytosol | 2.4.2.1 | WP_036944643.1 | -
Purine-nucleoside phosphorylase (Deoxyguanosine) | Deoxyguanosine + Phosphate <-> 2-Deoxy-D-ribose 1-phosphate + Guanine | cytosol | 2.4.2.4 | WP_036944643.1 | -
Purine-nucleoside phosphorylase (Deoxyinosine) | Deoxyinosine + Phosphate <-> 2-Deoxy-D-ribose 1-phosphate + Hypoxanthine | cytosol | 2.4.2.4 | WP_036944643.1 | -
Thymidine phosphorylase | Phosphate + Thymidine <-> 2-Deoxy-D-ribose 1-phosphate + Thymine | cytosol | 2.4.2.4 | WP_036946182.1 | -
Hypoxanthine phosphoribosyltransferase (Hypoxanthine) | Hypoxanthine + 5-Phospho-alpha-D-ribose 1-diphosphate -> IMP + Diphosphate | cytosol | 2.4.2.8 | WP_036936562.1 | -
Purine-nucleoside phosphorylase (Inosine) | Inosine + Phosphate <-> Hypoxanthine + Alpha-D-Ribose 1-phosphate | cytosol | 2.4.2.15 | WP_036944643.1 | -
Purine-nucleoside phosphorylase (Adenosine) | Adenosine + Phosphate <-> Adenine + Alpha-D-Ribose 1-phosphate | cytosol | 2.4.2.1 | WP_036944643.1 | -
Adenine deaminase | Adenine + H+ + H2O -> Hypoxanthine + Ammonium | cytosol | 3.5.4.2 | WP_036936395.1 | -
Purine-nucleoside phosphorylase (Guanosine) | Guanosine + Phosphate <-> Guanine + Alpha-D-Ribose 1-phosphate | cytosol | 2.4.2.15 | WP_036944643.1 | -
Guanine phosphoribosyltransferase | Guanine + 5-Phospho-alpha-D-ribose 1-diphosphate -> GMP + Diphosphate | cytosol | 2.4.2.8 | WP_036936562.1 | -
Guanylate kinase (GMP:ATP) | ATP + GMP <-> ADP + GDP | cytosol | 2.7.4.8 | WP_036944474.1 | -
5'-nucleotidase (GMP) | GMP + H2O -> Guanosine + Phosphate | cytosol | 3.1.3.5 | WP_036946811.1 | -
Purine-nucleoside phosphorylase (Xanthosine) | Phosphate + Xanthosine <-> Alpha-D-Ribose 1-phosphate + Xanthine | cytosol | 2.4.2.1 | WP_036944643.1 | -
Pyrimidine-nucleoside phosphorylase (uracil) | Phosphate + Uridine <-> Alpha-D-Ribose 1-phosphate + Uracil | cytosol | 2.4.2.3 | WP_036946182.1 | -
Uracil phosphoribosyltransferase | 5-Phospho-alpha-D-ribose 1-diphosphate + Uracil -> Diphosphate + UMP | cytosol | 2.4.2.9 | WP_036936810.1 or WP_036941280.1 | -
5'-nucleotidase (UMP) | H2O + UMP -> Phosphate + Uridine | cytosol | 3.1.3.5 | WP_036946811.1 or WP_036946877.1 | -
Uridine kinase  ATPUridine | ATP + Uridine -> ADP + H+ + UMP | cytosol | 2.7.1.48 | WP_036941849.1 | -
UMP kinase | ATP + UMP <-> ADP + UDP | cytosol | 2.7.4.4 | WP_036939553.1 or WP_036943715.1 | -
Uridine kinase (GTP:Uridine) | GTP + Uridine -> GDP + H+ + UMP | cytosol | 2.7.1.48 | WP_036941849.1 | -
Xanthine phosphoribosyltransferase | 5-Phospho-alpha-D-ribose 1-diphosphate + Xanthine -> Diphosphate + Xanthosine 5'-phosphate | cytosol | 2.4.2.8 | WP_036942668.1 | -
5'-nucleotidase (XMP) | H2O + Xanthosine 5'-phosphate -> Phosphate + Xanthosine | cytosol | 3.1.3.5 | WP_036946811.1 | -
Cytidylate kinase (CMP) | ATP + CMP <-> ADP + CDP | cytosol | 2.7.4.25 | WP_036943715.1 | -
Nucleoside-diphosphate kinase (ATP:CDP) | ATP + CDP <-> ADP + CTP | cytosol | 2.7.4.6 | WP_036943719.1 | -
Nucleoside-triphosphatase (CTP) | CTP + H2O -> CDP + H+ + Phosphate | cytosol | 3.6.1.5 | WP_036939172.1 | -
Ribonucleoside-diphosphate reductase (CDP) | CDP + Reduced thioredoxin -> DCDP + H2O + Oxidized thioredoxin | cytosol | 1.17.4.1 | WP_036939139.1 or WP_036945509.1 | -
Cytidylate kinase (dCMP) | ATP + DCMP <-> ADP + DCDP | cytosol | 2.7.4.25 | WP_036943715.1 | -
Nucleoside-diphosphate kinase (ATP:dCDP) | ATP + DCDP <-> ADP + DCTP | cytosol | 2.7.4.6 | WP_036943719.1 | -
Nucleoside triphosphate pyrophosphorylase (dctp) | DCTP + H2O -> DCMP + H+ + Diphosphate | cytosol | 3.6.1.65 | WP_036942649.1 or WP_036943088.1 | -
5'-nucleotidase (dCMP) | DCMP + H2O -> Deoxycytidine + Phosphate | cytosol | 3.1.3.89 | WP_036946811.1 | -
Deoxycytidine deaminase | Deoxycytidine + H+ + H2O -> Deoxyuridine + Ammonium | cytosol | 3.5.4.5 | WP_050754028.1 | -
Nucleoside triphosphate pyrophosphorylase (ctp) | CTP + H2O -> CMP + H+ + Diphosphate | cytosol | 3.6.1.8 | WP_036942649.1 or WP_036943088.1 | -
Ribonucleoside triphosphate reductase  CTP | CTP + Reduced thioredoxin -> DCTP + H2O + Oxidized thioredoxin | cytosol | 1.17.4.2 | WP_036943624.1 | -
Diguanylate cyclase | 2 GTP -> 2 Diphosphate + Cyclic diguanosine monophosphate | cytosol | - | WP_036935641.1 or WP_036940492.1 or WP_036944029.1 or WP_036944356.1 or WP_036945078.1 or WP_036946615.1 or WP_050753235.1 or WP_050753587.1 or WP_050753609.1 or WP_050753610.1 or WP_050753617.1 or WP_050753849.1 or WP_081927233.1 or WP_081927273.1 | -
GTP diphosphohydrolase | GTP + 2 H2O -> GMP + 2 H+ + 2 Phosphate | cytosol | 3.6.1.5 | WP_036941413.1 | -
GTP amine hydrolysis (spontaneous) | GTP + H+ + H2O -> Ammonium + XTP | cytosol | - | none (spontaneous) | -
Nucleoside triphosphate pyrophosphorylase (xtp) | H2O + XTP -> H+ + Diphosphate + Xanthosine 5'-phosphate | cytosol | 3.6.1.66 | WP_036941621.1 | -
Linear diguanylate phosphodiesterase | H2O + 5-Phosphoguanylyl(3->5)guanosine -> 2 GMP + H+ | cytosol | - | - | -
Nucleoside-diphosphate kinase (ATP:GDP) | ATP + GDP <-> ADP + GTP | cytosol | 2.7.4.6 | WP_036943719.1 | -
Nucleoside-diphosphate kinase (ATP:UDP) | ATP + UDP <-> ADP + UTP | cytosol | 2.7.4.6 | WP_036943719.1 | -
Nucleoside triphosphate pyrophosphorylase (utp) | H2O + UTP -> H+ + Diphosphate + UMP | cytosol | 3.6.1.8 | WP_036942649.1 | -
Ribonucleoside triphosphate reductase  UTP | Reduced thioredoxin + UTP -> DUTP + H2O + Oxidized thioredoxin | cytosol | 1.17.4.2 | WP_036943624.1 | -
DUTP diphosphatase | DUTP + H2O -> DUMP + H+ + Diphosphate | cytosol | 3.6.1.23 | WP_036936421.1 or WP_036943088.1 | -
5'-nucleotidase (dUMP) | DUMP + H2O -> Deoxyuridine + Phosphate | cytosol | 3.1.3.89 | WP_036946811.1 or WP_036946877.1 | -
Thymidylate synthase | DUMP + 5,10-Methylenetetrahydrofolate -> 7,8-Dihydrofolate + DTMP | cytosol | 2.1.1.45 | WP_036944647.1 | -
DTMP kinase | ATP + DTMP <-> ADP + DTDP | cytosol | 2.7.4.9 | WP_036944471.1 | -
Nucleoside-diphosphate kinase (ATP:dTDP) | ATP + DTDP <-> ADP + DTTP | cytosol | 2.7.4.6 | WP_036943719.1 | -
Nucleoside triphosphate pyrophosphorylase (dttp) | DTTP + H2O -> DTMP + H+ + Diphosphate | cytosol | 3.6.1.19 | WP_036942649.1 or WP_036943088.1 | -
5'-nucleotidase (dTMP) | DTMP + H2O -> Phosphate + Thymidine | cytosol | 3.1.3.89 | WP_036946811.1 or WP_036946877.1 | -
Uridylate kinase (dUMP) | ATP + DUMP <-> ADP + DUDP | cytosol | 2.7.4.9 | WP_036939553.1 or WP_036943715.1 or WP_036944471.1 | -
Nucleoside-diphosphate kinase (ATP:dUDP) | ATP + DUDP <-> ADP + DUTP | cytosol | 2.7.4.6 | WP_036943719.1 | -
Nicotinate-nucleotide adenylyltransferase | ATP + H+ + Nicotinate D-ribonucleotide <-> Deamino-NAD+ + Diphosphate | cytosol | 2.7.7.18 | WP_036947328.1 | -
5'-nucleotidase (CMP) | CMP + H2O -> Cytidine + Phosphate | cytosol | 3.1.3.91 | WP_036946811.1 | -
Cytidine deaminase | Cytidine + H+ + H2O -> Ammonium + Uridine | cytosol | 3.5.4.5 | WP_050754028.1 | -
Cytidine kinase (GTP) | Cytidine + GTP -> CMP + GDP + H+ | cytosol | 2.7.1.48 | WP_036941849.1 | -
5'-nucleotidase (AMP) | AMP + H2O -> Adenosine + Phosphate | cytosol | 3.1.3.5 | WP_036946811.1 | -
Adenosine deaminase | Adenosine + H+ + H2O -> Inosine + Ammonium | cytosol | 3.5.4.4 | WP_036941130.1 | -
Adenosine kinase | Adenosine + ATP -> ADP + AMP + H+ | cytosol | 2.7.1.74 | WP_036944645.1 or WP_036945057.1 | -
Nucleoside-triphosphatase (GTP) | GTP + H2O -> GDP + H+ + Phosphate | cytosol | 3.6.5.6 | WP_036939172.1 | -
Nucleoside triphosphate pyrophosphorylase (gtp) | GTP + H2O -> GMP + H+ + Diphosphate | cytosol | 3.6.1.8 | WP_036942649.1 | -
Nucleoside triphosphate pyrophosphorylase (atp) | ATP + H2O -> AMP + H+ + Diphosphate | cytosol | 3.6.1.8 | WP_036942649.1 | -
Pyruvate kinase(2) | H+ + Phosphoenolpyruvate + UDP -> Pyruvate + UTP | cytosol | 2.7.1.40 | - | -
Ribonucleoside-diphosphate reductase (ADP) | ADP + Reduced thioredoxin -> DADP + H2O + Oxidized thioredoxin | cytosol | 1.17.4.1 | WP_036939139.1 or WP_036945509.1 | -
Deoxyadenylate kinase | ATP + DAMP <-> ADP + DADP | cytosol | 2.7.4.3 | WP_036939535.1 or WP_036945057.1 | -
Nucleoside-diphosphate kinase (ATP:dADP) | ATP + DADP <-> ADP + DATP | cytosol | 2.7.4.6 | WP_036943719.1 | -
DATP amine hydrolysis (spontaneous) | DATP + H+ + H2O -> DITP + Ammonium | cytosol | - | none (spontaneous) | -
Nucleoside triphosphate pyrophosphorylase (ditp) | DITP + H2O -> DIMP + H+ + Diphosphate | cytosol | 3.6.1.66 | WP_036941621.1 or WP_036942649.1 | -
5'-nucleotidase (dIMP) | DIMP + H2O -> Deoxyinosine + Phosphate | cytosol | - | - | -
Nucleoside triphosphate pyrophosphorylase (datp) | DATP + H2O -> DAMP + H+ + Diphosphate | cytosol | 3.6.1.19 | WP_036942649.1 | -
5'-nucleotidase (dAMP) | DAMP + H2O -> Deoxyadenosine + Phosphate | cytosol | 3.1.3.89 | WP_036946811.1 | -
Deoxyadenosine deaminase | Deoxyadenosine + H+ + H2O -> Deoxyinosine + Ammonium | cytosol | 3.5.4.4 | WP_036941130.1 | -
Ribonucleoside-diphosphate reductase (GDP) | GDP + Reduced thioredoxin -> DGDP + H2O + Oxidized thioredoxin | cytosol | 1.17.4.1 | WP_036939139.1 or WP_036945509.1 | -
Deoxyguanylate kinase (dGMP:ATP) | ATP + DGMP <-> ADP + DGDP | cytosol | 2.7.4.8 | WP_036944474.1 | -
Nucleoside-diphosphate kinase (ATP:dGDP) | ATP + DGDP <-> ADP + DGTP | cytosol | 2.7.4.6 | WP_036943719.1 | -
Nucleoside triphosphate pyrophosphorylase (dgtp) | DGTP + H2O -> DGMP + H+ + Diphosphate | cytosol | 3.6.1.19 | WP_036942649.1 | -
5'-nucleotidase (dGMP) | DGMP + H2O -> Deoxyguanosine + Phosphate | cytosol | 3.1.3.89 | WP_036946811.1 | -
Nucleoside triphosphate tripolyhydrolase | DGTP + H2O -> Deoxyguanosine + Inorganic triphosphate | cytosol | 3.1.5.1 | WP_036943043.1 | -
Ribonucleoside-diphosphate reductase (UDP) | Reduced thioredoxin + UDP -> DUDP + H2O + Oxidized thioredoxin | cytosol | 1.17.4.1 | WP_036939139.1 or WP_036945509.1 | -
Ribonucleoside triphosphate reductase  ATP | ATP + Reduced thioredoxin -> DATP + H2O + Oxidized thioredoxin | cytosol | 1.17.4.2 | WP_036943624.1 | -
Ribonucleoside triphosphate reductase  GTP | GTP + Reduced thioredoxin -> DGTP + H2O + Oxidized thioredoxin | cytosol | 1.17.4.2 | WP_036943624.1 | -

Genes: WP_036941130.1, WP_036936395.1, WP_036945057.1, WP_036944474.1, WP_036935655.1, WP_036943640.1, WP_050753187.1, WP_036944645.1, WP_036946449.1, WP_036945665.1, WP_036935869.1, WP_050754028.1, WP_036941849.1, WP_036943715.1, WP_036939535.1, WP_036935641.1, WP_036940492.1, WP_036944029.1, WP_036944356.1, WP_036945078.1, WP_036946615.1, WP_050753235.1, WP_050753587.1, WP_050753609.1, WP_050753610.1, WP_050753617.1, WP_050753849.1, WP_081927233.1, WP_081927273.1, WP_036944471.1, WP_036944643.1, WP_036946182.1, WP_036936421.1, WP_036943088.1, WP_036941413.1, WP_036936562.1, WP_036943719.1, WP_036947328.1, WP_036946811.1, WP_036946877.1, WP_036939172.1, WP_036942649.1, WP_036941621.1, WP_036943043.1, WP_050753217.1, WP_036939139.1, WP_036945509.1, WP_036943624.1, WP_036944647.1, WP_036939553.1, WP_036936810.1, WP_036941280.1, WP_036942668.1